MapMan bin: Polyamine metabolism > polyamine conjugation > polyamine N-acetyltransferase (NATA)
Species: Malus domestica
Database: MapMan bin assignment (PLAZA 5.0)
Identifier: 8.4.3
Parent bin: Polyamine metabolism > polyamine conjugation

Genes assigned to this bin (1):
- MD01G1105800
